A KEGG organism pathway
Organism: Roseovarius faecimaris (Prokaryotes > Bacteria > Alphaproteobacteria > Roseovarius)
The steps and any description are KEGG's general ones. This genome's genes are matched to them by orthology.

Genes:
mfd (EI983_09605): transcription-repair coupling factor [K03723; EC 5.6.2.4]
uvrA (EI983_10670): excinuclease ABC subunit UvrA [K03701]
uvrB (EI983_05850): excinuclease ABC subunit UvrB [K03702]
uvrC (EI983_16595): excinuclease ABC subunit UvrC [K03703]
EI983_11970: DNA helicase II [K03657; EC 5.6.2.4]
polA (EI983_17330): DNA polymerase I [K02335; EC 2.7.7.7]
ligA (EI983_07705): NAD-dependent DNA ligase LigA [K01972; EC 6.5.1.2]

Name of this pathway: Nucleotide excision repair - Roseovarius faecimaris
KEGG pathway rom03420
Class: Genetic Information Processing > Replication and repair
